L-arginine biosynthesis in Penicillium nalgiovense

Class: Amino-acid biosynthesis. Proteins placed by automatic annotation (unreviewed entries).

Sub-pathway: L-arginine from L-ornithine and carbamoyl phosphate
Step 3 of 3: argininosuccinate lyase (EC 4.3.2.1). Genes: PENNAL_c0033G06725 (A0A1V6Y6Y8)
  2-(N(omega)-L-arginino)succinate = fumarate + L-arginine [RHEA:24020]

Sub-pathway: N(2)-acetyl-L-ornithine from L-glutamate
Step 1 of 4: amino-acid N-acetyltransferase (EC 2.3.1.1). Genes: PENNAL_c0102G06570 (A0A1V6X8Z1)
  L-glutamate + acetyl-CoA = N-acetyl-L-glutamate + CoA + H(+) [RHEA:24292]
Step 1 of 4: amino-acid N-acetyltransferase (EC 2.3.1.1); glutamate N-acetyltransferase (EC 2.3.1.35). Genes: PENNAL_c0007G03241 (A0A1V6YYY6)
  L-glutamate + acetyl-CoA = N-acetyl-L-glutamate + CoA + H(+) [RHEA:24292]
  N(2)-acetyl-L-ornithine + L-glutamate = N-acetyl-L-glutamate + L-ornithine [RHEA:15349]

Not placed at a step:
Other members. Genes: PENNAL_c0084G02405 (A0A1V6XGB5), PENNAL_c0040G00897 (A0A1V6Y2M4), PENNAL_c0025G11327 (A0A1V6YBQ6), PENNAL_c0014G08303 (A0A1V6YPP1)
